A KEGG organism pathway
Organism: Armigeres subalbatus (Eukaryotes > Animals > Insects > Diptera)
The steps and any description are KEGG's general ones. This genome's genes are matched to them by orthology.

Reaction sequence 1 (genes listed for only part of it)
(1) Dermatan sulfate => (GalNAc)2 (GlcA)1 (LIdoA)1 (S)3. Reaction R07820. No gene is listed for this step.
(2) (GalNAc)2 (GlcA)1 (LIdoA)1 (S)3 => (GalNAc)2 (GlcA)1 (LIdoA)1 (S)2. G13041 + H2O <=> G13042 + Sulfate (R07821, EC 3.1.6.13). Catalysed by iduronate 2-sulfatase: Ids (134215421).
(3) (GalNAc)2 (GlcA)1 (LIdoA)1 (S)2 => (GalNAc)2 (GlcA)1 (S)2. G13042 + H2O <=> G12336 + L-Iduronic acid (R07822, EC 3.2.1.76). Catalysed by L-iduronidase: 134224591.
(4) (GalNAc)2 (GlcA)1 (S)2 => (GalNAc)2 (GlcA)1 (S)1. G12336 + H2O <=> G13043 + Sulfate (R07823, EC 3.1.6.12). Catalysed by arylsulfatase B: 134223432, 134226276, 134227882.
(5) (GalNAc)2 (GlcA)1 (S)1 => DWA-2. G13043 + H2O <=> DWA-2 + N-Acetylgalactosamine (R07824, EC 3.2.1.35). Catalysed by hyaluronoglucosaminidase: 134225229.

Reaction sequence 2 (genes listed for only part of it)
(1) Heparan sulfate <=> (GlcA)2 (GlcN)1 (GlcNAc)1 (LIdoA)1 (S)4. Reaction R07811. No gene is listed for this step.
(2) (GlcA)2 (GlcN)1 (GlcNAc)1 (LIdoA)1 (S)4 => (GlcA)2 (GlcN)1 (GlcNAc)1 (LIdoA)1 (S)3. G13034 + H2O <=> G13035 + Sulfate (R07812, EC 3.1.6.13). Catalysed by iduronate 2-sulfatase: Ids.
(3) (GlcA)2 (GlcN)1 (GlcNAc)1 (LIdoA)1 (S)3 => (GlcA)2 (GlcN)1 (GlcNAc)1 (S)3. G13035 + H2O <=> G13036 + L-Iduronic acid (R07813, EC 3.2.1.76). Catalysed by L-iduronidase: 134224591.
(4) (GlcA)2 (GlcN)1 (GlcNAc)1 (S)3 => (GlcA)2 (GlcN)1 (GlcNAc)1 (S)2. G13036 + H2O <=> G13037 + Sulfate (R07814, EC 3.10.1.1). Catalysed by N-sulfoglucosamine sulfohydrolase: Sgsh (134224685).
(5) (GlcA)2 (GlcN)1 (GlcNAc)1 (S)2 => (GlcA)2 (GlcNAc)2 (S)2. Acetyl-CoA + G13037 <=> CoA + G13038 (R07815, EC 2.3.1.78). Catalysed by heparan-alpha-glucosaminide N-acetyltransferase: Hgsnat (134211598).
(6) (GlcA)2 (GlcNAc)2 (S)2 => (GlcA)2 (GlcNAc)1 (S)2. G13038 + H2O <=> G13039 + N-Acetyl-D-glucosamine (R07816, EC 3.2.1.50). Catalysed by alpha-N-acetylglucosaminidase: 134220027, 134220032.
(7) (GlcA)2 (GlcNAc)1 (S)2 => (GlcA)2 (GlcNAc)1 (S)1. Reaction R07817. No gene is listed for this step.
(8) (GlcA)2 (GlcNAc)1 (S)1 => (GlcA)1 (GlcNAc)1 (S)1. G13040 + H2O <=> G09660 + D-Glucuronate (R07818, EC 3.2.1.31). Catalysed by beta-glucuronidase: 134224803.
(9) (GlcA)1 (GlcNAc)1 (S)1 => (GlcA)1 (GlcNAc)1. G09660 + H2O <=> G02632 + Sulfate (R07819, EC 3.1.6.14). Catalysed by N-acetylglucosamine-6-sulfatase: 134224977.

Reaction sequence 3 (genes listed for only part of it)
(1) Keratan sulfate => (Gal)2 (GlcNAc)2 (S)3. Reaction R07805. No gene is listed for this step.
(2) (Gal)2 (GlcNAc)2 (S)3 => (Gal)2 (GlcNAc)2 (S)2. Reaction R07806. No gene is listed for this step.
(3) (Gal)2 (GlcNAc)2 (S)2 => (Gal)1 (GlcNAc)2 (S)2. G01977 + H2O <=> G13073 + D-Galactose (R07807, EC 3.2.1.23). Catalysed by beta-galactosidase: 134205329, 134205337, 134205338.
(4) (Gal)1 (GlcNAc)2 (S)2 => (Gal)1 (GlcNAc)2 (S)1. G13073 + H2O <=> G13074 + Sulfate (R07808, EC 3.1.6.14). Catalysed by N-acetylglucosamine-6-sulfatase: 134224977.
(5) (Gal)1 (GlcNAc)2 (S)1 => (Gal)1 (GlcNAc)1 (S)1. G13074 + H2O <=> G01391 + N-Acetyl-D-glucosamine (R07809, EC 3.2.1.52). Catalysed by hexosaminidase: Hexo2 (134208166), Hexo1 (134209278), 134212111.
- Alternative to steps 4-5: (Gal)1 (GlcNAc)2 (S)2 => (Gal)1 (GlcNAc)1 (S)1. G13073 + H2O <=> G01391 + N-Acetyl-D-glucosamine 6-sulfate (R07810, EC 3.2.1.52). Catalysed by hexosaminidase: Hexo2, Hexo1, 134212111.

Further reactions
- (GalNAc)2 (GlcA)1 (S)2 => DWA-2. G12336 + H2O <=> DWA-2 + N-Acetylgalactosamine 4-sulfate (R07825, EC 3.2.1.35). Catalysed by hyaluronoglucosaminidase: 134225229.
- Hyaluronic acid => (GlcA)2 (GlcNAc)2. Hyaluronic acid + H2O <=> Hyaluronic acid + G00526 (R10905, EC 3.2.1.35). Catalysed by hyaluronoglucosaminidase: 134225229.
- (GlcA)2 (GlcNAc)2 => (GlcA)1 (GlcNAc)2. G00526 + H2O <=> G00711 + D-Glucuronate (R10830, EC 3.2.1.31). Catalysed by beta-glucuronidase: 134224803.

The pathway described above: Glycosaminoglycan degradation - Armigeres subalbatus
KEGG pathway asua00531
Class: Metabolism > Glycan biosynthesis and metabolism

Modules complete in this genome
- Dermatan sulfate degradation (M00076)
